EMBL GEMs Colwellia chukchiensis CGMCC1 9127: Glutamate metabolism
Organism: Colwellia chukchiensis CGMCC1 9127
6 reactions and 10 genes.
The model file names no subsystems; reactions are grouped by the subsystem or pathway that their identifiers have in BiGG, VMH, KEGG or MetaCyc, so a group may be only a fragment of its pathway.

reaction | equation | compartment | EC | gene rule | PMID
GLUNpp: Glutaminase | L-Glutamine + H2O => L-Glutamate + Ammonium | periplasm | 6.3.5.5 | WP_085284821.1 | -
GLNS: Glutamine synthetase | ATP + L-Glutamate + Ammonium => ADP + L-Glutamine + H+ + Phosphate | cytosol | 6.3.1.2 | WP_085285297.1 or WP_085285680.1 | -
GLUN: Glutaminase | L-Glutamine + H2O => L-Glutamate + Ammonium | cytosol | 6.3.5.5 | WP_085282996.1 or WP_085283602.1 | -
GLUDxi: Glutamate dehydrogenase  NAD | L-Glutamate + H2O + NAD+ => 2-Oxoglutarate + H+ + NADH + Ammonium | cytosol | 1.4.1.4 | WP_085284563.1 | -
GLUDy: Glutamate dehydrogenase (NADP) | L-Glutamate + H2O + NADP+ <=> 2-Oxoglutarate + H+ + NADPH + Ammonium | cytosol | 1.4.1.4 | WP_085282051.1 or WP_085285839.1 | -
GLUSy: Glutamate synthase (NADPH) | 2-Oxoglutarate + L-Glutamine + H+ + NADPH => 2 L-Glutamate + NADP+ | cytosol | 1.4.1.13 | WP_085284362.1 and WP_085284363.1 | -